Organism: Zea mays
Source: MapMan bin assignment (MapMan store resource 537)

Glycinebetaine biosynthesis (4):
- AMADH1A (Aminoaldehyde dehydrogenase 1a)
- LOC541949 (betaine aldehyde dehydrogenase)
- LOC606443 (betaine aldehyde dehydrogenase)
- LOC778432 (CMO protein)

MapMan bin: Secondary metabolism > betaines
Identifier: 9.3
Parent bin: Secondary metabolism
Child terms with annotated genes: Secondary metabolism > betaines > glycinebetaine biosynthesis (4)
